One subsystem of EMBL GEMs Segniliparus rugosus ATCC BAA 974, a genome-scale metabolic model of Segniliparus rugosus ATCC BAA 974: 3 reactions and 1 gene.
The model file names no subsystems; reactions are grouped by the subsystem or pathway that their identifiers have in BiGG, VMH, KEGG or MetaCyc, so a group may be only a fragment of its pathway.

1. FMN reductase  NADPH dependent
   FMN + H+ + NADPH -> NADP+ + Flavin mononucleotide reduced  (cytosol)

2. NADH dehydrogenase  Menaquinone 7  no proton
   H+ + NADH + Menaquinone 7 -> NAD+ + Menaquinol 7  (cytosol)
   Genes: WP_007468828.1

3. Nitrate reductase
   2 H+ [cytosol] + Nitrate [cytosol] + Menaquinol 7 [cytosol] -> H2O [cytosol] + Nitrite [cytosol] + 2 H+ [extracellular space] + Menaquinone 7 [cytosol]

Subsystem: Membrane bioenergetics